XMP biosynthesis via de novo pathway in Zeaxanthinibacter enoshimensis

Class: Purine metabolism. Proteins placed by automatic annotation (unreviewed entries).

Sub-pathway: XMP from IMP
Step 1 of 1: IMP dehydrogenase (EC 1.1.1.205). Genes: guaB (CLV82_2677, A0A4R6TH79)
  IMP + NAD(+) + H2O = XMP + NADH + H(+) [RHEA:11708]
